A KEGG organism pathway
Organism: Muntiacus reevesi (Reeves' muntjac) (Eukaryotes > Animals > Mammals > Artiodactyla)
Projected from a reference pathway through KEGG orthologs, so not all of it need apply to this organism.

[Interactions and regulation (reference wiring, genes placed by orthology)]
  ADIPOQ acts indirectly on SLC2A4.
  INS activates INSR.
  INSR activates IRS1 and IRS1 group (IRS1, IRS2, IRS4, 136158593 [IRS3]).
  INSR acts indirectly on MAPK1/MAPK3.
  IRS1 group activates PIK3CD group (PIK3CD, PIK3CB, PIK3CA, PIK3R1, PIK3R3, PIK3R2).
  PIK3CD group acts indirectly on SLC2A4, MTOR and PRKCZ.
  PRKCZ inhibits IRS1 group by phosphorylation.
  MTOR inhibits IRS1 group by phosphorylation.
  IRS1 activates PIK3CD group.
  MAPK1/MAPK3 acts indirectly on IRS1 group.
  TNF acts indirectly on IKBKB, MAPK10/MAPK9/MAPK8 and MTOR.
  MAPK10/MAPK9/MAPK8 inhibits IRS1 group by phosphorylation.
  MAPK10/MAPK9/MAPK8 is linked to Fatty acid (relation type not given).
  IKBKB inhibits IRS1 group by phosphorylation.
  IKBKB is linked to Fatty acid (relation type not given).
  SOCS1/SOCS3/SOCS4 inhibits IRS1 group and INSR.
  PRKCE/PRKCD inhibits IRS1 group by phosphorylation.
  PRKCE/PRKCD is linked to D-Glucose (relation type not given).
  PDX1 induces expression of INS.
  ABCC8 is linked to ATP (relation type not given).
  ABCC8 acts indirectly on CACNA1A group (CACNA1A, CACNA1B, CACNA1C, CACNA1D, CACNA1E, CACNA1G).
  CACNA1A group is linked to INS via Calcium cation.
  KCNJ11 is linked to ATP and Potassium cation (relation type not given).
  KCNJ11 acts indirectly on CACNA1A group.
  MAFA induces expression of INS.
  SLC2A2 is linked to D-Glucose (relation type not given).
  HK1 group (HK1, HKDC1, HK2, HK3, GCK) is linked to D-Glucose (relation type not given).
  HK1 group acts indirectly on PKM/PKLR.
  PKM/PKLR is linked to Pyruvate (relation type not given).

[Genes]
  HK1 (136159820): hexokinase [K00844; EC 2.7.1.1]
  HKDC1 (136159821): hexokinase [K00844; EC 2.7.1.1]
  HK2 (136164537): hexokinase [K00844; EC 2.7.1.1]
  HK3 (136167224): hexokinase [K00844; EC 2.7.1.1]
  PKM (136172367): (RefSeq) pyruvate kinase PKM isoform X1 [K00873; EC 2.7.1.40]
  PIK3CD (136168397): phosphatidylinositol-4,5-bisphosphate 3-kinase catalytic subunit alpha/beta/delta [K00922; EC 2.7.1.153]
  PIK3CB (136173277): phosphatidylinositol-4,5-bisphosphate 3-kinase catalytic subunit alpha/beta/delta [K00922; EC 2.7.1.153]
  PIK3CA (136173768): phosphatidylinositol-4,5-bisphosphate 3-kinase catalytic subunit alpha/beta/delta [K00922; EC 2.7.1.153]
  PIK3R1 (136146704): phosphoinositide-3-kinase regulatory subunit alpha/beta/delta [K02649]
  PIK3R3 (136152603): phosphoinositide-3-kinase regulatory subunit alpha/beta/delta [K02649]
  PIK3R2 (136155561): phosphoinositide-3-kinase regulatory subunit alpha/beta/delta [K02649]
  TNF (136151437): tumor necrosis factor superfamily, member 2 [K03156]
  CACNA1A (136155664): voltage-dependent calcium channel P/Q type alpha-1A [K04344]
  MAPK1 (136145840): (RefSeq) mitogen-activated protein kinase 1 isoform X1 [K04371; EC 2.7.11.24]
  MAPK3 (136160648): (RefSeq) mitogen-activated protein kinase 3 [K04371; EC 2.7.11.24]
  MAPK10 (136152807): mitogen-activated protein kinase 8/9/10 (c-Jun N-terminal kinase) [K04440; EC 2.7.11.24]
  MAPK9 (136155485): mitogen-activated protein kinase 8/9/10 (c-Jun N-terminal kinase) [K04440; EC 2.7.11.24]
  MAPK8 (136159918): mitogen-activated protein kinase 8/9/10 (c-Jun N-terminal kinase) [K04440; EC 2.7.11.24]
  INS (136169852): insulin [K04526]
  INSR (136155765): insulin receptor [K04527; EC 2.7.10.1]
  SOCS1 (136158476): suppressor of cytokine signaling 1 [K04694]
  SOCS3 (136149888): suppressor of cytokine signaling 3 [K04696]
  SOCS4 (136171457): suppressor of cytokine signaling 4 [K04697]
  CACNA1B (136155205): voltage-dependent calcium channel N type alpha-1B [K04849]
  CACNA1C (136173493): voltage-dependent calcium channel L type alpha-1C [K04850]
  CACNA1D (136166740): voltage-dependent calcium channel L type alpha-1D [K04851]
  CACNA1E (136169178): voltage-dependent calcium channel R type alpha-1E [K04852]
  CACNA1G (136150272): voltage-dependent calcium channel T type alpha-1G [K04854]
  KCNJ11 (136175054): potassium inwardly-rectifying channel subfamily J member 11 [K05004]
  ABCC8 (136174195): ATP-binding cassette subfamily C (CFTR/MRP) member 8 [K05032]
  PRKCD (136166748): novel protein kinase C delta type [K06068; EC 2.7.11.13]
  IRS2 (136144194): insulin receptor substrate 2 [K07187]
  SLC2A4 (136149491): MFS transporter, SP family, solute carrier family 2 (facilitated glucose transporter), member 4 [K07191]
  MTOR (136168380): serine/threonine-protein kinase mTOR [K07203; EC 2.7.11.1]
  IKBKB (136176458): inhibitor of nuclear factor kappa-B kinase subunit beta [K07209; EC 2.7.11.10]
  ADIPOQ (136173202): adiponectin [K07296]
  SLC2A2 (136173173): MFS transporter, SP family, solute carrier family 2 (facilitated glucose transporter), member 2 [K07593]
  PDX1 (136144524): insulin promoter factor 1 [K07594]
  MAFA (136145254): transcription factor MAFA [K07595]
  PKLR (136144778): (RefSeq) pyruvate kinase PKLR isoform X1 [K12406; EC 2.7.1.40]
  GCK (136170326): glucokinase [K12407; EC 2.7.1.2]
  IRS1 (136164866): insulin receptor substrate 1 [K16172]
  136158593: insulin receptor substrate 3 [K17445]
  IRS4 (136153511): insulin receptor substrate 4 [K17446]
  PRKCE (136164419): novel protein kinase C epsilon type [K18050; EC 2.7.11.13]
  PRKCZ (136168451): atypical protein kinase C zeta type [K18952; EC 2.7.11.13]

The pathway described above: Type II diabetes mellitus - Muntiacus reevesi (Reeves' muntjac)
KEGG pathway mree04930
Class: Human Diseases > Endocrine and metabolic disease
